Organism: Arabidopsis thaliana
Source: MapMan bin assignment (Mercator4 X4, Ensembl Plants 39)

Genes assigned to this bin (1):
- AT2G29210 (splicing factor PWI domain-containing protein)

MapMan bin: RNA processing > RNA quality control Exon Junction complex (EJC) > peripheral components > SRm160 component
Identifier: 16.3.2.4
Parent bin: RNA processing > RNA quality control Exon Junction complex (EJC) > peripheral components
